Glycerol degradation via glycerol kinase pathway in Compostibacillus humi

Class: Polyol metabolism. Proteins placed by automatic annotation (unreviewed entries).

Sub-pathway: sn-glycerol 3-phosphate from glycerol
Step 1 of 1: glycerol kinase (EC 2.7.1.30). Genes: glpK (GCM10010978_07510, A0A8J2ZR18)
  glycerol + ATP = sn-glycerol 3-phosphate + ADP + H(+) [RHEA:21644]

Sub-pathway: glycerone phosphate from sn-glycerol 3-phosphate (anaerobic route)
Step 1 of 1: glycerol-3-phosphate dehydrogenase (EC 1.1.5.3). Genes: GCM10010978_07470 (A0A8J3EJ58)
  a quinone + sn-glycerol 3-phosphate = dihydroxyacetone phosphate + a quinol [RHEA:18977]
